Organism: Aeromicrobium camelliae. Proteins placed by automatic annotation (unreviewed entries).

Member: tRNA-guanosine(34) preQ1 transglycosylase (EC 2.4.2.29). Genes: tgt (EHW97_11640, A0A3N6WMI4)
  7-aminomethyl-7-carbaguanine + guanosine(34) in tRNA = 7-aminomethyl-7-carbaguanosine(34) in tRNA + guanine [RHEA:24104]

Pathway: tRNA-queuosine biosynthesis (trna modification) in Aeromicrobium camelliae.
